Organism: Rattus norvegicus (translated from human by orthology)

Regulation collected from pathway and interaction resources:
1. Vhl (von Hippel-Lindau disease tumor suppressor) inhibits [this gene product] [ACSN, BioGRID, HINT, HPRD, HPRD-phos, IntAct, LMPID, Lit-BM-17, SPIKE, Wang; PMID 10973499, 18985005, 10944113, 11226425, 11358837, 11986208, 12086861, 12351678, 12464182, 12606543, 12808024, 14600153, 16278378, 16862177, 17047048, 17973296, 18222538, 18694926, 21332579, 22369643, 22932900, 23580587, 24857547, 24899725, 26037477, 26735336, 32535973, 34174286, 35589690, 39251053, 10823831, 10878807, 11292861, 11292862, 11504942, 11566883, 11641274, 12004076, 12050673, 12101228, 12538644, 12586829, 15060148, 15082527, 15611064, 15652751, 15721254, 16140212, 16155211, 16511565, 17353276, 17558023, 17981124, 17986458, 18047470, 18264140, 18305400, 18323857, 18402654, 18426857, 19123984, 19147576, 20639890, 20724477, 21316481, 21335603, 21358672, 21602890, 22351759, 23102223, 23413029, 24316222, 25438054, 28425505, 29949369, 30040896, 32589900, 33961781, 34195792, 34537235, 34818544, 35169254, 10353251, 11024059, 11331613, 11865071, 12205091, 12682018, 12925778, 14556007, 14691445, 15805242, 16611863, 17132228, 17339318, 19940151, 20049704, 23318261, 23387829, 23401859, 24015760, 25361009, 25500545, 26215701, 26496610, 26611735, 26743088, 27281823, 16391536, 17145710]
2. Ep300 activates [this gene product] [BioGRID, HINT, HPRD, InnateDB, IntAct, Lit-BM-17, SPIKE, Wang; PMID 11823643, 11940656, 11959990, 12914934, 15342390, 16081065, 17382325, 20000859, 22735262, 22789427, 23448368, 23746844, 23966271, 24821806, 25192544, 27808477, 35430356, 11063749, 12042299, 12588875, 12778114, 15154850, 15261140, 16189267, 16543236, 16847340, 17502379, 17906695, 18047470, 18268343, 19071119, 19589782, 19680224, 19696166, 20603618, 20829524, 22075993, 22908229, 23618863, 24421387, 26135796, 26751287, 8917528, 18519678, 14691445, 19074848, 19940151, 21148070, 21187066, 22219185, 22684029, 22807441, 23880760, 12573436, 17145710]
3. Arnt activates [this gene product] [BioGRID, Cui2007, HINT, HPRD, IntAct, Lit-BM-17, MPPI, SIGNOR, Wang; PMID 11606485, 11829741, 12391259, 12393189, 12810720, 15347669, 15479785, 17197389, 17213817, 17916562, 21435239, 23363003, 9159130, 10671489, 11025203, 11782478, 14668441, 15031145, 15319539, 15850782, 16520375, 16861921, 16954218, 18024476, 19168635, 19845609, 20562859, 20603618, 20699359, 20932347, 21620138, 23033253, 23458834, 23796364, 24434214, 33961781, 7836384, 8663540, 8816435, 8927054, 9079689, 9113979, 9576906, 9704006, 20049704, 26496610, 14764593]
4. A0A8I5Y5B5 inhibits (majority of sources) or activates [this gene product] [ACSN, BioGRID, DIP, HINT, HPRD, InnateDB, IntAct, Lit-BM-17, SIGNOR, SPIKE, Wang; PMID 12351678, 15652751, 15721254, 19604478, 22946054, 31763849, 16155211, 16407130, 16511565, 17069766, 17353276, 18063574, 18264140, 20724477, 20812988, 20840591, 23413029, 27561929, 33319810, 15474027, 24145445, 25361009, 26611735, 32755251, 16391536]
5. F7F9I0 inhibits (majority of sources) or activates [this gene product] [ACSN, BioGRID, DIP, HINT, HPRD, InnateDB, IntAct, Lit-BM-17, NCI-PID, SPIKE, Wang; PMID 11641274, 12042299, 12080085, 12215170, 12432100, 17003112, 26751287, 12446723, 17244529, 18611856, 19071119, 19696166, 19726677, 23606740, 26752685, 26972000, 27815979, 14734545, 17382325, 24145445, 19074848, 19940151, 11823643, 12573436, 16189514]
6. Hsp90aa1 (Heat shock protein HSP 90-alpha) inhibits [this gene product] [ACSN, BioGRID, HINT, HPRD, Lit-BM-17, MPPI, SPIKE; PMID 10973499, 18985005, 15147973, 17237281, 17442277, 19491109, 21413014, 15319539, 17244529, 18538669, 26517842, 9079689, 14726529, 16507982, 16951198, 20668552, 20724477, 23722539, 16189514]
7. A6HBJ8 inhibits (majority of sources) or activates [this gene product] [ACSN, HINT, HPRD, InnateDB, IntAct, SIGNOR, SPIKE, Wang; PMID 12351678, 15652751, 15721254, 16155211, 16511565, 17069766, 17353276, 18063574, 18264140, 18402654, 26972000, 15474027, 24145445, 31515488, 24990963, 16391536, 17145710]
8. Egln2 inhibits (majority of sources) or activates [this gene product] [ACSN, HINT, HPRD, InnateDB, IntAct, KEGG, SIGNOR, SPIKE, Wang; PMID 12351678, 15652751, 15721254, 16155211, 16511565, 17353276, 18264140, 11292861, 11292862, 15474027, 24145445, 24990963, 16391536]
9. A6J4J4 activates [this gene product] [PhosphoSite, REACH, SIGNOR, Sparser, iPTMnet; PMID 21095582, 21095578, 23573973, 23707302, 24681585, 25956861, 26942179, 27027353, 27068951, 27245613, 31676722, 31998288]
10. Eloc (Elongin-C) acts on [this gene product] [ACSN, HINT, Lit-BM-17; PMID 10973499, 18985005, 12004076, 12050673, 17353276, 29949369, 17244529, 17558023, 17965024, 18323857, 19940151, 21658608]
11. Eloc-ps4 acts on [this gene product] [ACSN, HINT, Lit-BM-17; PMID 10973499, 18985005, 12004076, 12050673, 17353276, 29949369, 17244529, 17558023, 17965024, 18323857, 19940151, 21658608]
12. A0A8I6GJ22 acts on [this gene product] [ACSN, HINT, Lit-BM-17; PMID 10973499, 18985005, 12004076, 12050673, 17353276, 18323857, 19940151, 23401859]
13. ENSRNOG00000066836 acts on [this gene product] [ACSN, HINT, Lit-BM-17; PMID 10973499, 18985005, 12004076, 12050673, 17353276, 18323857, 19940151, 23401859]
14. Elob (Elongin-B) acts on [this gene product] [ACSN, HINT, Lit-BM-17; PMID 10973499, 18985005, 12004076, 12050673, 17353276, 18323857, 19940151, 23401859]
15. A0A8I6G5V3 inhibits (majority of sources) or activates [this gene product] [BioGRID, Cui2007, HINT, HPRD, InnateDB, Lit-BM-17, SIGNOR, Wang; PMID 15880652, 25535359, 10640274, 12606552, 17234751, 19696166, 25447306]
16. Cdk1 (Cyclin-dependent kinase 1) activates [this gene product] [ELM, PhosphoSite, REACH, RLIMS-P, SIGNOR, Sparser, iPTMnet; PMID 24189531, 27869121, 24858415, 27027353, 27245613, 30925920, 33383924]
17. Tp53 (Cellular tumor antigen p53) inhibits (majority of sources) or activates [this gene product] [BioGRID, HINT, HPRD, SPIKE, Wang; PMID 12124396, 15629713, 11593383, 31467278, 9537326, 16882692, 16713569]
18. Hsp90ab1 (Heat shock protein HSP 90-beta) inhibits [this gene product] [ACSN, HINT, Lit-BM-17, SPIKE; PMID 10973499, 18985005, 18538669, 26517842, 19802386, 20668552]
19. Lrrk2 acts on [this gene product] [REACH, Sparser, iPTMnet; PMID 26751287, 28789687, 29137361, 29732012, 33123488, 33658398]
20. Mapk1 activates [this gene product] [BioGRID, HINT, KEGG-MEDICUS, PhosphoSite, SIGNOR, SPIKE, iPTMnet; PMID 18687685, 12588875, 16954218, 26784107, 18519666, 10551817]
21. Cul2 acts on [this gene product] [ACSN, BioGRID, HINT, InnateDB; PMID 10973499, 18985005, 34655362, 17439941, 18323857]
22. Vegfa activates [this gene product] [BioGRID, Cui2007, HINT, Wang; PMID 11901189, 22952674, 11486006, 15674338, 15735682]
23. A0A0G2JZE6 acts on [this gene product] [ACSN, BioGRID, HINT; PMID 10973499, 18985005, 17875644, 17244529]
24. Os9 (Protein OS-9) activates [this gene product] [ACSN, HPRD, IntAct, Lit-BM-17, Wang; PMID 12351678, 15652751, 15721254, 21118962]
25. Ctnnb1 activates [this gene product] [HINT, HPRD, InnateDB, Wang; PMID 17220880, 18593917, 24650032]
26. Mapk3 (Mitogen-activated protein kinase 3) activates [this gene product] [HPRD, KEGG-MEDICUS, PhosphoPoint, REACH, SIGNOR, SPIKE, iPTMnet; PMID 10551817, 18519666, 24099156]
27. Notch1 (Neurogenic locus notch homolog protein 1) activates [this gene product] [SIGNOR, SignaLink3; PMID 16256737, 18722525, 23331499]
28. Plk3 (Serine/threonine-protein kinase PLK3) inhibits [this gene product] [PhosphoSite, REACH, SIGNOR, Sparser, dbPTM, iPTMnet; PMID 20889502, 18519666, 26784107]
29. Cops5 activates [this gene product] [HPRD, SPIKE, Wang; PMID 11707426, 18926707]
30. Fbp1 (Fructose-1,6-bisphosphatase 1) inhibits [this gene product] [DIP, IntAct, SIGNOR; PMID 25043030, 30616754]
31. Prkaca acts on [this gene product] [PhosphoSite; PMID 27245614, 34211090]
32. Rptor acts on [this gene product] [ACSN, InnateDB; PMID 16915281, 17502379]
33. Stub1 (E3 ubiquitin-protein ligase CHIP) inhibits [this gene product] [BioGRID, SIGNOR; PMID 25637186, 19940151]
34. A0A096MJP4 activates [this gene product] [SIGNOR; PMID 31885126]
35. A0A8I6AAL1 inhibits [this gene product] [SIGNOR; PMID 23136067]
36. Cdk5 (Cyclin-dependent kinase 5) activates [this gene product] [PhosphoSite, REACH, SIGNOR, Sparser; PMID 27027353]
37. Csnk1d (Casein kinase I isoform delta) inhibits [this gene product] [ELM, PhosphoSite, SIGNOR, iPTMnet; PMID 20699359]
38. Csnk2a1 (Casein kinase II subunit alpha) acts on [this gene product] [HPRD, PhosphoSite, SIGNOR, SPIKE, iPTMnet, phosphoELM; PMID 17382325]
39. Gsk3b inhibits [this gene product] [RLIMS-P, SIGNOR; PMID 23210979]
40. Kdm4c activates [this gene product] [SIGNOR; PMID 29207681]
41. Mtor activates [this gene product] [ACSN, Wang; PMID 16915281]
42. Nr4a1 (Nuclear receptor subfamily 4 group A member 1) activates [this gene product] [HPRD, Wang; PMID 18305400]
43. Parp1 (Poly [ADP-ribose] polymerase 1) activates [this gene product] [BioGRID, SPIKE; PMID 18314489]
44. Pim1 (Serine/threonine-protein kinase pim-1) activates [this gene product] [SIGNOR, Sparser; PMID 34211090]
45. Prkn inhibits [this gene product] [SIGNOR; PMID 29180628]
46. Rb1 (Retinoblastoma-associated protein) activates [this gene product] [SPIKE; PMID 15674338]
47. Rwdd3 (RWD domain-containing protein 3) activates [this gene product] [HPRD, SIGNOR, SPIKE; PMID 17956732]
48. Senp1 activates [this gene product] [SIGNOR; PMID 17981124]
49. Xiap (E3 ubiquitin-protein ligase XIAP) activates [this gene product] [SIGNOR; PMID 28666324]
50. Signalling regulators without a cited paper, each activates [this gene product]: A0A8I5Y5L2, A0A8I5ZN08, A0A8I5ZX99, A0A8I6A4N8, A0A8I6AEQ7, A0A8I6ANZ6, A6KRA3, Akt1, Fgf2, Hcrt, Hdac9, Ifna1, Ifna4l1, Igf1, Il4, Kitlg, Klf2, LOC120103158, LOC120103159, LOC120103164, Mt3, P4hb, Prkab1, Srpk2, Thpo [Wang]; Mapk11 [PhosphoNetworks, Wang]
51. Signalling regulators without a cited paper, each inhibits [this gene product]: Asph, Bhlhe40, Esr2, Racgap1, Senp3 [Wang]; Sirt6 [KEGG]
52. [this gene product] represses transcription of [this gene product] [ExTRI, TRRUST, DoRothEA confidence D; PMID 11359907, 11440977, 12370277, 12479793, 12586627, 12928580, 14744852, 15199132, 15342390, 15695372, 15780936, 15806152, 15821583, 16025159, 16331995, 16399861, 16481368, 16507742, 16596228, 16611863, 16924414, 16954428, 17046066, 17190738, 17557905, 17637739, 17898080, 17916562, 18329003, 18432192, 18498249, 18506761, 18644974, 18752464, 18978810, 19046997, 19211554, 19552765, 19828131, 19845622, 20179204, 20713124, 20829524, 21042279, 21207956, 21209004, 21258402, 21468925, 21540178, 21773947, 22050843, 22112782, 22964004, 23185615, 23530034, 23958427, 23979441, 24349374, 24558194, 9235919, 9393757, 9436976, 9782081]
53. Hif3a represses transcription of [this gene product] [GEREDB, SIGNOR, TRRUST, DoRothEA confidence D; PMID 16182248, 19755485, 21479871]
54. Rela induces transcription of [this gene product] [ExTRI, KEGG, NTNU.Curated, TRRUST, DoRothEA confidence A; PMID 17898080, 18498249, 23185316]
55. Tead4 induces transcription of [this gene product] [ExTRI, GEREDB, NTNU.Curated; PMID 19236848, 21540178, 24213609]
56. Vhl (von Hippel-Lindau disease tumor suppressor) represses transcription of [this gene product] [TRRUST; PMID 11727931, 11987242, 19238077]
57. A0A8I5ZS13 inhibits (majority of sources) or activates [this gene product] [TRRUST; PMID 20693714, 22172637]
58. A6IQA5 represses transcription of [this gene product] [ExTRI, GEREDB, TRRUST, DoRothEA confidence D; PMID 12761217, 20136501]
59. Arnt induces transcription of [this gene product] [ExTRI, TRRUST, DoRothEA confidence D; PMID 14764593, 16954428]
60. D3ZGG0 induces transcription of [this gene product] [GEREDB, KEGG; PMID 16862226, 18239067]
61. Egr1 induces transcription of [this gene product] [DoRothEA-A, ExTRI, HTRI, HTRIdb, NTNU.Curated, Pavlidis2021, TRRUST, DoRothEA confidence A; PMID 18506761, 20448047]
62. Mitf induces transcription of [this gene product] [ExTRI, NTNU.Curated, PAZAR, TRRUST, DoRothEA confidence A; PMID 15983061, 22012259]
63. Myc (Myc proto-oncogene protein) represses transcription of [this gene product] [ARACNe-GTEx, DoRothEA-A, ExTRI, HTRI, HTRIdb, NTNU.Curated, RegNetwork, TRED, DoRothEA confidence A; PMID 12695333, 18632605]
64. Nfkb1 induces transcription of [this gene product] [ARACNe-GTEx, ExTRI, KEGG, NTNU.Curated, TRRUST, DoRothEA confidence A; PMID 17898080, 18498249]
65. A0A0G2JSI8 regulates transcription of [this gene product] [HTRIdb; PMID 20610535]
66. A0A8I6A306 induces transcription of [this gene product] [TRRUST; PMID 22245592]
67. A0A8I6A7Z0 induces transcription of [this gene product] [ExTRI, NTNU.Curated; PMID 22964004]
68. A6HJD2 induces transcription of [this gene product] [TRRUST; PMID 16543242]
69. A6J9I7 activates (majority of sources) or inhibits [this gene product] [TRRUST; PMID 19962963]
70. Creb1 (Cyclic AMP-responsive element-binding protein 1) induces transcription of [this gene product] [ExTRI, NTNU.Curated; PMID 17721610]
71. Ctnnb1 represses transcription of [this gene product] [TFactS; PMID 16959035]
72. Foxp3 regulates transcription of [this gene product] [HTRIdb; PMID 20554955]
73. Hsf2 induces transcription of [this gene product] [ExTRI, NTNU.Curated, TRRUST, DoRothEA confidence D; PMID 21258402]
74. Hsf4 induces transcription of [this gene product] [ExTRI, NTNU.Curated, TRRUST, DoRothEA confidence D; PMID 21258402]
75. Klf2 (Krueppel-like factor 2) represses transcription of [this gene product] [ExTRI, GEREDB, NTNU.Curated; PMID 19491109]
76. Klf5 induces transcription of [this gene product] [TRRUST, DoRothEA confidence D; PMID 23880760]
77. Limd1 (LIM domain-containing protein 1) represses transcription of [this gene product] [TRRUST; PMID 22286099]
78. Nfkb2 represses transcription of [this gene product] [TRRUST, DoRothEA confidence D; PMID 19414801]
79. Prox1 induces transcription of [this gene product] [ExTRI, NTNU.Curated; PMID 23505027]
80. Sp1 (Transcription factor Sp1) induces transcription of [this gene product] [ExTRI, NTNU.Curated, RegNetwork, TRED, DoRothEA confidence D; PMID 19801684]
81. Tfap2a induces transcription of [this gene product] [ExTRI, NTNU.Curated; PMID 24450937]
82. Usf2 induces transcription of [this gene product] [TRRUST, DoRothEA confidence D; PMID 23991099]
83. Yy1 induces transcription of [this gene product] [TRRUST, DoRothEA confidence D; PMID 20660740]
84. Binding partners, no direction known: A0A0G2JSI8 [HINT, HPRD, InnateDB, SPIKE; PMID 17011549, 17426252, 22865883]; A0A8I6APA0 [HPRD, Wang; PMID 10594042]; [this gene product] [HINT, Lit-BM-17; PMID 12050673, 16126907, 20562859, 27561929]; A6JBJ1 [HPRD, Lit-BM-17; PMID 15978586]; Apex1 [HPRD, SPIKE; PMID 10594042, 16189514]; Arnt2 [HINT, HPRD, Wang; PMID 33961781, 8927054]; Bmal1 [HPRD, InnateDB, Lit-BM-17, SPIKE; PMID 9576906, 25416956]; Cdkn2b [HINT, HPRD; PMID 11382768]; Crebbp [BioGRID, HINT, HPRD, IntAct, Lit-BM-17, SPIKE, Wang; PMID 16579968, 10202154, 11983697, 15154850, 17382325, 19880525, 21602890, 8917528, 9887100, 11959977, 16543236, 15615775, 18426857, 22219185]; Dbt [Cui2007, Wang]; Ddx25 [KEGG]; F1LT58 [BioGRID, HINT; PMID 19788888, 18187047]; Hdac1 [HINT, HPRD, InnateDB, SPIKE; PMID 11641274, 16511565, 17273746]; Hdac3 [HINT, InnateDB; PMID 11641274, 17273746]; Hdac4 [BioGRID, HINT, SPIKE; PMID 30867818, 15280364, 19071119]; Hif3a [HPRD, InnateDB; PMID 11734856, 16126907]; Hspa4 [BioGRID, HINT; PMID 21124777, 14726529, 19940151]; Jun [BioGRID, HPRD, Wang; PMID 11739718]; Kat2b [HINT, SPIKE; PMID 16543236, 22908229, 17145710]; Ldhal6b [KEGG]; Mafg [Lit-BM-17, SPIKE; PMID 18538669]; Mta1 [HINT, HPRD, SPIKE; PMID 16511565, 16969516]; Nfatc1 [KEGG]; Per1 [HPRD, SPIKE; PMID 11726537, 16189514]; Psma7 [HPRD, SPIKE; PMID 11389899]; Septin9 [BioGRID, HINT, HPRD, InnateDB, SPIKE; PMID 23977378, 16424018, 19934318, 17145710]; Smad3 [HINT, InnateDB, Wang; PMID 11486006, 12228247, 14741200, 28471448]; Sp1 [DOMINO, HINT, HPRD, InnateDB, SPIKE, Wang; PMID 17024177, 12228247, 15780936, 17418410]

Target: A6HC66
Identifier: A6HC66